Organism: Chryseobacterium geocarposphaerae. Proteins placed by automatic annotation (unreviewed entries).

Sub-pathway: (S)-tetrahydrodipicolinate from L-aspartate
Step 1 of 4: homoserine dehydrogenase (EC 1.1.1.3). Genes: CLV73_2463 (A0A2M9C139)
  L-homoserine + NAD(+) = L-aspartate 4-semialdehyde + NADH + H(+) [RHEA:15757]
  L-homoserine + NADP(+) = L-aspartate 4-semialdehyde + NADPH + H(+) [RHEA:15761]
Step 1 of 4: aspartate kinase (EC 2.7.2.4). Genes: CLV73_1420 (A0A2M9C991), CLV73_1648 (A0A2M9C9V7)
  L-aspartate + ATP = 4-phospho-L-aspartate + ADP [RHEA:23776]
Step 1 of 4: aspartate kinase (EC 2.7.2.4); homoserine dehydrogenase (EC 1.1.1.3). Genes: CLV73_2017 (A0A2M9CAY9)
  L-aspartate + ATP = 4-phospho-L-aspartate + ADP [RHEA:23776]
  L-homoserine + NADP(+) = L-aspartate 4-semialdehyde + NADPH + H(+) [RHEA:15761]
  L-homoserine + NAD(+) = L-aspartate 4-semialdehyde + NADH + H(+) [RHEA:15757]
Step 2 of 4: aspartate-semialdehyde dehydrogenase (EC 1.2.1.11). Genes: asd (CLV73_2652, A0A2M9C1H2)
  L-aspartate 4-semialdehyde + phosphate + NADP(+) = 4-phospho-L-aspartate + NADPH + H(+) [RHEA:24284]
Step 3 of 4: 4-hydroxy-tetrahydrodipicolinate synthase (EC 4.3.3.7). Genes: dapA (CLV73_3618, A0A2M9BYF9)
  L-aspartate 4-semialdehyde + pyruvate = (2S,4S)-4-hydroxy-2,3,4,5-tetrahydrodipicolinate + H2O + H(+) [RHEA:34171]
Step 4 of 4: 4-hydroxy-tetrahydrodipicolinate reductase (EC 1.17.1.8). Genes: dapB (CLV73_3389, A0A2M9BXT6)
  (S)-2,3,4,5-tetrahydrodipicolinate + NAD(+) + H2O = (2S,4S)-4-hydroxy-2,3,4,5-tetrahydrodipicolinate + NADH + H(+) [RHEA:35323]
  (S)-2,3,4,5-tetrahydrodipicolinate + NADP(+) + H2O = (2S,4S)-4-hydroxy-2,3,4,5-tetrahydrodipicolinate + NADPH + H(+) [RHEA:35331]

Sub-pathway: DL-2,6-diaminopimelate from LL-2,6-diaminopimelate
Step 1 of 1: diaminopimelate epimerase (EC 5.1.1.7). Genes: dapF (CLV73_0277, A0A2M9C670)
  (2S,6S)-2,6-diaminopimelate = meso-2,6-diaminopimelate [RHEA:15393]

Sub-pathway: L-lysine from DL-2,6-diaminopimelate
Step 1 of 1: diaminopimelate decarboxylase (EC 4.1.1.20). Genes: lysA (CLV73_3059, A0A2M9C2N2)
  meso-2,6-diaminopimelate + H(+) = L-lysine + CO2 [RHEA:15101]

Pathway: L-lysine biosynthesis via DAP pathway (amino-acid biosynthesis) in Chryseobacterium geocarposphaerae.
